Coenzyme metabolism > NAD/NADP biosynthesis > Preiss-Handler salvage pathway > nicotinate phosphoribosyltransferase (NAPRT)
Oryza sativa ssp. indica, MapMan bin assignment (PLAZA 5.0)

Identifier: 7.9.2.2
Parent bin: Coenzyme metabolism > NAD/NADP biosynthesis > Preiss-Handler salvage pathway

Genes assigned to this bin (1):
- OsR498G0408584900.01
